Alginate biosynthesis in Paracidovorax wautersii

Class: Glycan biosynthesis. Proteins placed by automatic annotation (unreviewed entries).

Other members. Genes: SAMN04489711_112133 (A0A1I2FXN3), SAMN04489711_112132 (A0A1I2FXU1), SAMN04489711_112135 (A0A1I2FXU8)
